CTP biosynthesis via de novo pathway in Trichophyton tonsurans CBS 112818

Class: Pyrimidine metabolism. Proteins placed by automatic annotation (unreviewed entries).

Sub-pathway: CTP from UDP
Step 2 of 2: CTP synthase (glutamine hydrolyzing) (EC 6.3.4.2). Genes: TESG_07510 (F2S9E0)
  UTP + L-glutamine + ATP + H2O = CTP + L-glutamate + ADP + phosphate + 2 H(+) [RHEA:26426]
